A KEGG organism pathway
Organism: Streptomyces mirabilis (Prokaryotes > Bacteria > Actinomycetota > Streptomyces)
Derived from the reference map by orthology, which does not show that the pathway is active here.
Only part of this genome's gene assignments is listed here.

[Reactions]
- 1-Hydroxymethylnaphthalene => 1-Naphthaldehyde. 1-Hydroxymethylnaphthalene + NAD+ <=> 1-Naphthaldehyde + NADH + H+ (R06917, EC 1.1.1.1). Catalysed by S-(hydroxymethyl)glutathione dehydrogenase / alcohol dehydrogenase: SMIR_27320, SMIR_30985; acetaldehyde dehydrogenase / alcohol dehydrogenase: adhE (SMIR_40295); alcohol dehydrogenase, propanol-preferring: SMIR_05710, SMIR_24615, SMIR_38375.
- (2-Naphthyl)methanol => 2-Naphthaldehyde. (2-Naphthyl)methanol + NAD+ <=> 2-Naphthaldehyde + NADH + H+ (R06927, EC 1.1.1.1). Catalysed by S-(hydroxymethyl)glutathione dehydrogenase / alcohol dehydrogenase: SMIR_27320, SMIR_30985; acetaldehyde dehydrogenase / alcohol dehydrogenase: adhE; alcohol dehydrogenase, propanol-preferring: SMIR_05710, SMIR_24615, SMIR_38375.

The pathway described above: Naphthalene degradation - Streptomyces mirabilis
KEGG pathway smib00626
Class: Metabolism > Xenobiotics biodegradation and metabolism
